Glycolysis in Hymenobacter ginkgonis

Class: Carbohydrate degradation. Proteins placed by automatic annotation (unreviewed entries).

Sub-pathway: D-glyceraldehyde 3-phosphate and glycerone phosphate from D-glucose
Step 2 of 4: glucose-6-phosphate isomerase (EC 5.3.1.9). Genes: pgi (GO988_01480, A0A7K1T9B6)
  alpha-D-glucose 6-phosphate = beta-D-fructose 6-phosphate [RHEA:11816]
Step 3 of 4: 6-phosphofructokinase (EC 2.7.1.11). Genes: pfkA (GO988_02875, A0A7K1TA34)
  beta-D-fructose 6-phosphate + ATP = beta-D-fructose 1,6-bisphosphate + ADP + H(+) [RHEA:16109]
Step 4 of 4: fructose-bisphosphate aldolase (EC 4.1.2.13). Genes: fbaA (GO988_01025, A0A7K1T9S1)
  beta-D-fructose 1,6-bisphosphate = D-glyceraldehyde 3-phosphate + dihydroxyacetone phosphate [RHEA:14729]

Sub-pathway: D-glyceraldehyde 3-phosphate from glycerone phosphate
Step 1 of 1: triose-phosphate isomerase (EC 5.3.1.1). Genes: tpiA (GO988_16285, A0A7K1THI1)
  D-glyceraldehyde 3-phosphate = dihydroxyacetone phosphate [RHEA:18585]

Sub-pathway: pyruvate from D-glyceraldehyde 3-phosphate
Step 2 of 5: phosphoglycerate kinase (EC 2.7.2.3). Genes: pgk (GO988_01085, A0A7K1T9D8)
  (2R)-3-phosphoglycerate + ATP = (2R)-3-phospho-glyceroyl phosphate + ADP [RHEA:14801]
Step 3 of 5: phosphoglycerate mutase (2,3-diphosphoglycerate-dependent) (EC 5.4.2.11); phosphoglycerate mutase (2,3-diphosphoglycerate-independent) (EC 5.4.2.12). Genes: gpmA (GO988_18365, A0A7K1TIR6), gpmI (GO988_18645, A0A7K1TIY5), gpmA (GO988_22160, A0A7K1TKW0)
  (2R)-2-phosphoglycerate = (2R)-3-phosphoglycerate [RHEA:15901]
Step 4 of 5: phosphopyruvate hydratase (EC 4.2.1.11). Genes: eno (GO988_11070, A0A7K1TEN4), eno (GO988_22135, A0A7K1TKV1)
  (2R)-2-phosphoglycerate = phosphoenolpyruvate + H2O [RHEA:10164]
Step 5 of 5: pyruvate kinase (EC 2.7.1.40). Genes: pyk (GO988_19150, A0A7K1TJ84)
  pyruvate + ATP = phosphoenolpyruvate + ADP + H(+) [RHEA:18157]
